# Pathways in cancer - Globicephala melas (long-finned pilot whale) (part 2 of 2)
KEGG pathway gmf05200
Organism: Globicephala melas (long-finned pilot whale) (Eukaryotes > Animals > Mammals > Artiodactyla)
Projected from a reference pathway through KEGG orthologs, so not all of it need apply to this organism.

Genes:
NFKB2 (115857938): nuclear factor of kappa light polypeptide gene enhancer in B-cells 2 [K04469]
RAD51 (115845296): (RefSeq) DNA repair protein RAD51 homolog 1 [K04482]
TCF7L2 (115844969): transcription factor 7-like 2 [K04491]
LEF1 (115857233): lymphoid enhancer-binding factor 1 [K04492]
CTBP2 (115839824): (RefSeq) C-terminal-binding protein 2 isoform X1 [K04496; EC 1.1.1.428]
CTBP1 (115863659): (RefSeq) C-terminal-binding protein 1 isoform X1 [K04496; EC 1.1.1.428]
CREBBP (115848108): E1A/CREB-binding protein [K04498; EC 2.3.1.48]
EP300 (115852753): E1A/CREB-binding protein [K04498; EC 2.3.1.48]
SMAD2 (115859231): mothers against decapentaplegic homolog 2 [K04500]
SMAD4 (115859257): mothers against decapentaplegic homolog 4 [K04501]
CCND1 (115840411): G1/S-specific cyclin-D1 [K04503]
PPARD (115860794): peroxisome proliferator-activated receptor delta [K04504]
RHOA (115858857): (RefSeq) transforming protein RhoA [K04513]
ROCK1 (115845059): Rho-associated protein kinase 1 [K04514; EC 2.7.11.39]
CAMK2A (115840758): calcium/calmodulin-dependent protein kinase (CaM kinase) II [K04515; EC 2.7.11.17]
CAMK2G (115856389): calcium/calmodulin-dependent protein kinase (CaM kinase) II [K04515; EC 2.7.11.17]
CAMK2D (115857192): calcium/calmodulin-dependent protein kinase (CaM kinase) II [K04515; EC 2.7.11.17]
CAMK2B (115860938): calcium/calmodulin-dependent protein kinase (CaM kinase) II [K04515; EC 2.7.11.17]
GNB1 (115865985): guanine nucleotide-binding protein G(I)/G(S)/G(T) subunit beta-1 [K04536]
GNB2 (115846800): guanine nucleotide-binding protein G(I)/G(S)/G(T) subunit beta-2 [K04537]
GNB4 (115856659): guanine nucleotide-binding protein subunit beta-4 [K04538]
GNB5 (115864751): guanine nucleotide-binding protein subunit beta-5 [K04539]
GNG3 (115840632): guanine nucleotide-binding protein G(I)/G(S)/G(O) subunit gamma-3 [K04540]
GNG4 (115843514): guanine nucleotide-binding protein G(I)/G(S)/G(O) subunit gamma-4 [K04541]
GNG5 (115858310): guanine nucleotide-binding protein G(I)/G(S)/G(O) subunit gamma-5 [K04542]
GNG7 (115846726): guanine nucleotide-binding protein G(I)/G(S)/G(O) subunit gamma-7 [K04543]
GNG8 (115862262): guanine nucleotide-binding protein G(I)/G(S)/G(O) subunit gamma-8 [K04544]
GNG10 (115854589): guanine nucleotide-binding protein G(I)/G(S)/G(O) subunit gamma-10 [K04545]
115853693: guanine nucleotide-binding protein G(I)/G(S)/G(O) subunit gamma-11 [K04546]
GNG13 (115861461): guanine nucleotide-binding protein G(I)/G(S)/G(O) subunit gamma-13 [K04547]
115853512: guanine nucleotide-binding protein G(T) subunit gamma-T1 [K04548]
GNGT2 (115843661): guanine nucleotide-binding protein G(I)/G(S)/G(O) subunit gamma-T2 [K04549]
BCL2L1 (115839362): Bcl-2-like 1 (apoptosis regulator Bcl-X) [K04570]
115851257: Bcl-2-like 1 (apoptosis regulator Bcl-X) [K04570]
GNAI1 (115840856): guanine nucleotide-binding protein G(i) subunit alpha [K04630]
GNAI2 (115858889): guanine nucleotide-binding protein G(i) subunit alpha [K04630]
GNAI3 (115859697): guanine nucleotide-binding protein G(i) subunit alpha [K04630]
GNAS (115844532): guanine nucleotide-binding protein G(s) subunit alpha [K04632]
138842343: guanine nucleotide-binding protein G(s) subunit alpha [K04632]
GNAQ (115863786): guanine nucleotide-binding protein G(q) subunit alpha [K04634]
GNA11 (115846684): guanine nucleotide-binding protein subunit alpha-11 [K04635]
GNA13 (115842753): guanine nucleotide-binding protein subunit alpha-13 [K04639]
BMP4 (115852302): (RefSeq) bone morphogenetic protein 4 isoform X1 [K04662]
TGFBR1 (115838688): TGF-beta receptor type-1 [K04674; EC 2.7.11.30]
SP1 (115858683): transcription factor Sp1 [K04684]
CDKN2B (115839010): cyclin-dependent kinase inhibitor 2B [K04685]
IFNG (115858733): (RefSeq) interferon gamma [K04687]
RPS6KB2 (115840455): ribosomal protein S6 kinase beta [K04688; EC 2.7.11.1]
RPS6KB1 (115866357): ribosomal protein S6 kinase beta [K04688; EC 2.7.11.1]
STAT3 (115843678): signal transducer and activator of transcription 3 [K04692]
115843242: proto-oncogene serine/threonine-protein kinase Pim-1 [K04702; EC 2.7.11.1]
PIM1 (115860750): proto-oncogene serine/threonine-protein kinase Pim-1 [K04702; EC 2.7.11.1]
CBL (115843274): (RefSeq) E3 ubiquitin-protein ligase CBL isoform X2 [K04707; EC 2.3.2.27]
XIAP (115846316): E3 ubiquitin-protein ligase XIAP [K04725; EC 2.3.2.27]
BID (115841122): BH3 interacting domain death agonist [K04726]
NFKBIA (115852219): (RefSeq) NF-kappa-B inhibitor alpha [K04734]
RELA (115840531): transcription factor p65 [K04735]
IL3 (115860003): (RefSeq) interleukin-3 [K04736]
IL3RA (115842357): interleukin 3 receptor alpha [K04737]
CSF2RB (115852848): cytokine receptor common subunit beta [K04738]
IL6R (115844582): interleukin 6 receptor [K05055]
IL6ST (115845494): interleukin 6 signal transducer [K05060]
CSF3R (115859759): granulocyte colony-stimulating factor receptor [K05061]
IL12RB1 (115865382): interleukin 12 receptor beta-1 [K05063]
IL12RB2 (115858242): interleukin 12 receptor beta-2 [K05064]
IL23R (115858241): interleukin 23 receptor [K05065]
CSF2RA (115842359): granulocyte-macrophage colony-stimulating factor receptor alpha [K05066]
IL5RA (115859106): interleukin 5 receptor alpha [K05067]
IL2RA (115842207): interleukin 2 receptor alpha [K05068]
IL2RB (115852841): interleukin 2 receptor beta [K05069]
IL2RG (115849491): interleukin 2 receptor gamma [K05070]
IL4R (115861126): interleukin 4 receptor [K05071]
IL7R (115845579): interleukin 7 receptor [K05072]
IL15RA (115842209): interleukin 15 receptor alpha [K05074]
IL13RA1 (115848982): interleukin 13 receptor alpha-1 [K05076]
ERBB2 (115843743): receptor tyrosine-protein kinase erbB-2 [K05083; EC 2.7.10.1]
IGF1R (115861920): insulin-like growth factor 1 receptor [K05087; EC 2.7.10.1]
PDGFRB (115840755): platelet-derived growth factor receptor beta [K05089; EC 2.7.10.1]
CSF1R (115840753): macrophage colony-stimulating factor 1 receptor [K05090; EC 2.7.10.1]
KIT (115865639): proto-oncogene tyrosine-protein kinase Kit [K05091; EC 2.7.10.1]
FLT3 (115866761): fms-related tyrosine kinase 3 [K05092; EC 2.7.10.1]
FGFR2 (115843444): (RefSeq) fibroblast growth factor receptor 2 isoform X1 [K05093; EC 2.7.10.1]
FGFR3 (115863670): fibroblast growth factor receptor 3 [K05094; EC 2.7.10.1]
FGFR4 (115847222): fibroblast growth factor receptor 4 [K05095; EC 2.7.10.1]
FLT4 (115846214): FMS-like tyrosine kinase 4 [K05097; EC 2.7.10.1]
MET (115853870): proto-oncogene tyrosine-protein kinase Met [K05099; EC 2.7.10.1]
RET (115845745): proto-oncogene tyrosine-protein kinase Ret [K05126; EC 2.7.10.1]
IFNAR1 (115865777): interferon receptor 1 [K05130]
IFNAR2 (115865775): interferon receptor 2 [K05131]
IFNGR1 (115851403): interferon gamma receptor 1 [K05132]
IFNGR2 (115865779): interferon gamma receptor 2 [K05133]
IL6 (115853602): interleukin 6 [K05405]
IL12A (115844883): (RefSeq) interleukin-12 subunit alpha [K05406]
115839003: interferon alpha-1 [K05414]
132597485: interferon alpha-4-like [K05414]
132597487: interferon alpha-1-like [K05414]
IL12B (115844291): (RefSeq) interleukin-12 subunit beta [K05425]
IL23A (115858600): interleukin 23 subunit alpha [K05426]
IL5 (115860157): (RefSeq) interleukin-5 [K05428]
IL2 (115857330): (RefSeq) interleukin-2 [K05429]
IL4 (115860150): (RefSeq) interleukin-4 [K05430]
IL7 (115843286): (RefSeq) interleukin-7 isoform X1 [K05431]
IL15 (115864441): interleukin 15 [K05433]
IL13 (115860156): interleukin 13 [K05435]
EPO (115846802): erythropoietin [K05437]
VEGFC (115838774): vascular endothelial growth factor C/D [K05449]
FLT3LG (115862159): fms-related tyrosine kinase 3 ligand [K05454]
IGF1 (115852931): insulin-like growth factor 1 [K05459]
HGF (115840849): (RefSeq) hepatocyte growth factor [K05460]
KITLG (115853053): KIT ligand [K05461]
LAMC1 (115848439): laminin, gamma 1 [K05635]
LAMB1 (115860888): laminin, beta 1 [K05636]
LAMA1 (115841991): laminin, alpha 1/2 [K05637]
LAMA2 (115851457): laminin, alpha 1/2 [K05637]
NFE2L2 (115849630): nuclear factor erythroid 2-related factor 2 [K05638]
CDH1 (115856898): cadherin 1, type 1, E-cadherin [K05689]
CTNNA2 (115842527): catenin alpha [K05691]
CTNNA3 (115856285): catenin alpha [K05691]
CTNNA1 (115860067): catenin alpha [K05691]
FN1 (115851043): (RefSeq) fibronectin [K05717]
ITGB1 (115842272): (RefSeq) integrin beta-1 [K05719]
PTK2 (115863277): focal adhesion kinase 1 [K05725; EC 2.7.10.2]
PLCB3 (115840589): (RefSeq) 1-phosphatidylinositol 4,5-bisphosphate phosphodiesterase beta-3 [K05858; EC 3.1.4.11]
PLCB2 (115845249): (RefSeq) 1-phosphatidylinositol 4,5-bisphosphate phosphodiesterase beta-2 isoform X1 [K05858; EC 3.1.4.11]
PLCB4 (115861605): (RefSeq) 1-phosphatidylinositol 4,5-bisphosphate phosphodiesterase beta-4 isoform X1 [K05858; EC 3.1.4.11]
PLCB1 (115861608): (RefSeq) 1-phosphatidylinositol 4,5-bisphosphate phosphodiesterase beta-1 isoform X1 [K05858; EC 3.1.4.11]
PLCG2 (115856762): (RefSeq) 1-phosphatidylinositol 4,5-bisphosphate phosphodiesterase gamma-2 [K05859; EC 3.1.4.11]
DLL4 (115845286): delta [K06051]
DLL1 (115851220): delta [K06051]
DLL3 (115862448): delta [K06051]
JAG1 (115861599): jagged-1 [K06052]
HES1 (115855337): hairy and enhancer of split 1 [K06054]
HES5 (115865811): hairy and enhancer of split 5 [K06055]
HDAC1 (115860788): histone deacetylase 1/2 [K06067; EC 3.5.1.98]
HDAC2 (115866906): histone deacetylase 1/2 [K06067; EC 3.5.1.98]
PTCH1 (115840246): patched 1 [K06225]
SMO (115851657): smoothened [K06226]
SUFU (115857946): suppressor of fused [K06229]
GLI3 (115860918): zinc finger protein GLI3 [K06230]
HHIP (115864515): hedgehog interacting protein [K06231]
COL4A3 (115839388): (RefSeq) collagen alpha-3(IV) chain [K06237]
COL4A4 (115839474): (RefSeq) collagen alpha-4(IV) chain [K06237]
COL4A5 (115841634): (RefSeq) collagen alpha-5(IV) chain isoform X1 [K06237]
COL4A6 (115841660): (RefSeq) collagen alpha-6(IV) chain [K06237]
COL4A2 (115853360): (RefSeq) collagen alpha-2(IV) chain [K06237]
COL4A1 (115853361): (RefSeq) collagen alpha-1(IV) chain isoform X1 [K06237]
LAMA5 (115844478): laminin, alpha 3/5 [K06240]
LAMA3 (115845044): laminin, alpha 3/5 [K06240]
LAMA4 (115866909): laminin, alpha 4 [K06241]
LAMB2 (115858841): laminin, beta 2 [K06243]
LAMB3 (115861792): laminin, beta 3 [K06244]
LAMB4 (115861015): laminin, beta 4 [K06245]
LAMC2 (115848440): laminin, gamma 2 [K06246]
LAMC3 (115842982): laminin, gamma 3 [K06247]
ITGA2B (115848303): integrin alpha 2B [K06476]
ITGA2 (115866463): integrin alpha 2 [K06481]
ITGA3 (115843801): integrin alpha 3 [K06482]
ITGA6 (115850146): integrin alpha 6 [K06485]
ITGAV (115849174): (RefSeq) integrin alpha-V isoform X2 [K06487]
RB1 (115866627): retinoblastoma-associated protein [K06618]
ABL1 (115842984): abelson tyrosine-protein kinase 1 [K06619; EC 2.7.10.2]
E2F3 (115866097): transcription factor E2F3 [K06620]
115839011: cyclin-dependent kinase inhibitor 2A [K06621]
CDKN1B (115844405): cyclin-dependent kinase inhibitor 1B [K06624]
CDKN1A (115860762): cyclin-dependent kinase inhibitor 1A [K06625]
CCNE2 (115856548): G1/S-specific cyclin-E1 [K06626]
CCNE1 (115862540): G1/S-specific cyclin-E1 [K06626]
CCNA2 (115857154): cyclin-A [K06627]
CCNA1 (115866708): cyclin-A [K06627]
MDM2 (115858475): (RefSeq) E3 ubiquitin-protein ligase Mdm2 [K06643; EC 2.3.2.27]
DCC (115859260): deleted in colorectal carcinoma [K06765]
FOXO1 (115866686): forkhead box protein O1 [K07201]
MTOR (115864626): (RefSeq) serine/threonine-protein kinase mTOR [K07203; EC 2.7.11.1]
IKBKB (115840814): inhibitor of nuclear factor kappa-B kinase subunit beta [K07209; EC 2.7.11.10]
IKBKG (115850280): inhibitor of nuclear factor kappa-B kinase subunit gamma [K07210]
SLC2A1 (115858818): MFS transporter, SP family, solute carrier family 2 (facilitated glucose transporter), member 1 [K07299]
ARHGEF12 (115843441): (RefSeq) rho guanine nucleotide exchange factor 12 isoform X1 [K07532]
KRAS (115839163): (RefSeq) GTPase KRas isoform X2 [K07827]
NRAS (115859783): (RefSeq) GTPase NRas [K07828]
RALA (115860909): (RefSeq) ras-related protein Ral-A [K07834]
RALB (115848748): (RefSeq) ras-related protein Ral-B isoform X1 [K07835]
RAC2 (115852838): Ras-related C3 botulinum toxin substrate 2 [K07860]
RASSF5 (115861765): Ras association domain-containing protein 5 [K08015]
ADCY1 (115860958): adenylate cyclase 1 [K08041; EC 4.6.1.1]
ADCY2 (115853197): adenylate cyclase 2 [K08042; EC 4.6.1.1]
ADCY3 (115854254): adenylate cyclase 3 [K08043; EC 4.6.1.1]
ADCY4 (115852165): adenylate cyclase 4 [K08044; EC 4.6.1.1]
ADCY5 (115854405): adenylate cyclase 5 [K08045; EC 4.6.1.1]
ADCY6 (115841380): adenylate cyclase 6 [K08046; EC 4.6.1.1]
ADCY7 (115840303): adenylate cyclase 7 [K08047; EC 4.6.1.1]
ADCY8 (115863242): adenylate cyclase 8 [K08048; EC 4.6.1.1]
ADCY9 (115848149): adenylate cyclase 9 [K08049; EC 4.6.1.1]
HIF1A (115852370): hypoxia-inducible factor 1 alpha [K08268]
RUNX1 (115865799): runt-related transcription factor 1 [K08367]
LPAR5 (115841034): lysophosphatidic acid receptor 5 [K08390]
RXRA (115842941): retinoid X receptor alpha [K08524]
RXRB (115850287): retinoid X receptor beta [K08525]
RXRG (115847967): retinoid X receptor gamma [K08526]
RARA (115843806): retinoic acid receptor alpha [K08527]
PPARG (132593255): peroxisome proliferator-activated receptor gamma [K08530]
ESR1 (115851321): estrogen receptor alpha [K08550]
ESR2 (115852383): estrogen receptor beta [K08551]
AR (115849135): androgen receptor [K08557]
RALGDS (115842950): ral guanine nucleotide dissociation stimulator [K08732]
APPL1 (115859008): (RefSeq) DCC-interacting protein 13-alpha isoform X1 [K08733]
MLH1 (115838883): DNA mismatch repair protein MLH1 [K08734]
MSH2 (115854032): DNA mismatch repair protein MSH2 [K08735]
MSH3 (115847231): DNA mismatch repair protein MSH3 [K08736]
MSH6 (115854026): DNA mismatch repair protein MSH6 [K08737]
115844869: cytochrome c-like [K08738]
RALBP1 (115842036): (RefSeq) ralA-binding protein 1 isoform X1 [K08773]
TGFA (115864085): transforming growth factor, alpha [K08774]
BRCA2 (115866725): breast cancer 2 susceptibility protein [K08775]
DAPK1 (115840239): death-associated protein kinase [K08803; EC 2.7.11.1]
DAPK2 (115864840): death-associated protein kinase [K08803; EC 2.7.11.1]
DAPK3 (115865029): death-associated protein kinase [K08803; EC 2.7.11.1]
PIM2 (115847137): proto-oncogene serine/threonine-protein kinase Pim-2 [K08806; EC 2.7.11.1]
ARAF (115848988): A-Raf proto-oncogene serine/threonine-protein kinase [K08845; EC 2.7.11.1]
BCR (115841875): (RefSeq) breakpoint cluster region protein isoform X1 [K08878; EC 2.7.11.1]
CEBPA (115862515): CCAAT/enhancer binding protein (C/EBP), alpha [K09055]
HEY1 (115843311): hairy and enhancer of split related with YRPW motif [K09091]
HEY2 (115851476): hairy and enhancer of split related with YRPW motif [K09091]
HEYL (115859367): hairy and enhancer of split related with YRPW motif [K09091]
EPAS1 (115854047): (RefSeq) endothelial PAS domain-containing protein 1 isoform X1 [K09095]
ARNT (115846986): aryl hydrocarbon receptor nuclear translocator [K09097]
NCOA1 (115854259): nuclear receptor coactivator 1 [K09101; EC 2.3.1.48]
CCDC6 (115845732): coiled-coil domain-containing protein 6 [K09288]
NCOA4 (115845826): nuclear receptor coactivator 4 [K09289]
115844604: tropomyosin 3 [K09290]
TPR (115861844): nucleoprotein TPR [K09291]
TFG (115855637): protein TFG [K09292]
PAX8 (115842540): paired box protein 8 [K09293]
NKX3-1 (115864903): homeobox protein Nkx-3.1 [K09348]
E2F2 (115862873): transcription factor E2F2 [K09389]
SPI1 (115857468): transcription factor PU.1 [K09438]
MITF (115859082): microphthalmia-associated transcription factor [K09455]
HSP90B1 (115852914): (RefSeq) endoplasmin [K09487]
EGLN1 (115843507): hypoxia-inducible factor prolyl hydroxylase [K09592; EC 1.14.11.29]
EGLN3 (115852202): hypoxia-inducible factor prolyl hydroxylase [K09592; EC 1.14.11.29]
EGLN2 (115862412): hypoxia-inducible factor prolyl hydroxylase [K09592; EC 1.14.11.29]
AGT (115843524): angiotensinogen [K09821]
TRAF4 (115856047): TNF receptor-associated factor 4 [K09848]
TRAF5 (115861808): TNF receptor-associated factor 5 [K09849]
RASSF1 (115858901): Ras association domain-containing protein 1 [K09850]
CXCL8 (115864315): (RefSeq) interleukin-8 [K10030]
CXCL12 (115845820): (RefSeq) stromal cell-derived factor 1 isoform X1 [K10031]
RUNX1T1 (115856524): CBFA2/RNUX1 translocation partner 1 [K10053]
PML (115862814): E3 SUMO-protein ligase PML [K10054; EC 2.3.2.-]
ZBTB16 (115842462): zinc finger and BTB domain-containing protein 16 [K10055]
JUP (115843561): junction plakoglobin [K10056]
PMAIP1 (115859301): phorbol-12-myristate-13-acetate-induced protein 1 [K10131]
BBC3 (115862248): Bcl-2-binding component 3 [K10132]
DDB2 (115857474): DNA damage-binding protein 2 [K10140]
CCND2 (115841069): G1/S-specific cyclin-D2 [K10151]
CCND3 (115860702): G1/S-specific cyclin-D3 [K10152]
KEAP1 (115865191): kelch-like protein 19 [K10456]
ZBTB17 (115864066): zinc finger and BTB domain-containing protein 17 [K10500]
PTCH2 (115860332): patched 2 [K11101]
TERT (115853175): telomerase reverse transcriptase [K11126; EC 2.7.7.49]
JAK1 (115858221): Janus kinase 1 [K11217; EC 2.7.10.2]
JAK3 (115865389): Janus kinase 3 [K11218; EC 2.7.10.2]
STAT1 (115847682): signal transducer and activator of transcription 1 [K11220]
STAT2 (115858596): signal transducer and activator of transcription 2 [K11221]
STAT4 (115847669): signal transducer and activator of transcription 4 [K11222]
115843677: signal transducer and activator of transcription 5A [K11223]
115843775: signal transducer and activator of transcription 5B [K11224]
STAT6 (115858569): signal transducer and activator of transcription 6 [K11225]
NCOA3 (115848229): nuclear receptor coactivator 3 [K11256; EC 2.3.1.48]
PTGS2 (115861843): prostaglandin-endoperoxide synthase 2 [K11987; EC 1.14.99.1]
SHH (115851619): (RefSeq) sonic hedgehog protein [K11988]
ARHGEF1 (115862373): (RefSeq) rho guanine nucleotide exchange factor 1 isoform X2 [K12330]
132593287: rho guanine nucleotide exchange factor 1 isoform X1 [K12330]
ARHGEF11 (115844655): (RefSeq) rho guanine nucleotide exchange factor 11 isoform X6 [K12331]
RASGRP2 (115840580): RAS guanyl-releasing protein 2 [K12361]
RASGRP3 (115854135): RAS guanyl-releasing protein 3 [K12362]
RASGRP4 (115862479): RAS guanyl-releasing protein 4 [K12363]
NOS2 (115855718): nitric-oxide synthase, inducible [K13241; EC 1.14.13.39]
TGFB1 (115862401): (RefSeq) transforming growth factor beta-1 proprotein isoform X1 [K13375]
TGFB2 (115859415): (RefSeq) transforming growth factor beta-2 proprotein isoform X1 [K13376]
TGFB3 (115839726): transforming growth factor beta-3 [K13377]
IGF2 (115840382): (RefSeq) insulin-like growth factor II isoform X1 [K13769]
BAK1 (115860821): Bcl-2 homologous antagonist/killer [K14021]
ARNT2 (115864592): aryl hydrocarbon receptor nuclear translocator 2 [K15589]
BIRC2 (115867497): baculoviral IAP repeat-containing protein 2/3 [K16060]
BIRC3 (115867498): baculoviral IAP repeat-containing protein 2/3 [K16060]
BCL2L11 (115850040): Bcl-2-like protein 11 [K16341]
EDN1 (115866145): endothelin-1 [K16366]
GLI1 (115858562): zinc finger protein GLI1 [K16797]
GLI2 (115849972): zinc finger protein GLI2 [K16798]
VEGFB (115840591): vascular endothelial growth factor B [K16858]
PGF (115839713): placenta growth factor [K16859]
PDGFB (115852784): (RefSeq) platelet-derived growth factor subunit B isoform X1 [K17386]
ROCK2 (115846108): Rho-associated protein kinase 2 [K17388; EC 2.7.11.39]
E2F1 (115839325): transcription factor E2F1 [K17454]
FGF1 (115844196): (RefSeq) fibroblast growth factor 1 isoform X1 [K18496]
FGF2 (115857144): (RefSeq) fibroblast growth factor 2 isoform X2 [K18497]
KIF7 (115864678): kinesin family member 7 [K18806]
PLEKHG5 (115865333): pleckstrin homology domain-containing family G member 5 [K19464]
PRKCB (115861107): classical protein kinase C beta type [K19662; EC 2.7.11.13]
PRKCG (115847731): classical protein kinase C gamma type [K19663; EC 2.7.11.13]
NOTCH2 (115859835): Notch 2 [K20994]
NOTCH3 (115865456): Notch 3 [K20995]
115849383: Notch 4 [K20996]
BMP2 (115861610): (RefSeq) bone morphogenetic protein 2 isoform X1 [K21283]
JAG2 (115867151): jagged-2 [K21635]
TXNRD2 (115841979): thioredoxin reductase (NADPH) [K22182; EC 1.8.1.9]
TXNRD3 (115849471): thioredoxin reductase (NADPH) [K22182; EC 1.8.1.9]
TXNRD1 (115852917): thioredoxin reductase (NADPH) [K22182; EC 1.8.1.9]
FGF23 (115841067): (RefSeq) fibroblast growth factor 23 [K22428]
FGF21 (115862197): (RefSeq) fibroblast growth factor 21 [K22429]
SMAD3 (115862878): mothers against decapentaplegic homolog 3 [K23605]
